# Phytohormone action > brassinosteroid > perception and signal transduction > scaffold protein (TTL)

Organism: Punica granatum
Source: MapMan bin assignment (PLAZA 5.0)

Genes assigned to this bin (2):
- PGR083G2238
- PGR142G1104

Identifier: 11.3.2.5
Parent bin: Phytohormone action > brassinosteroid > perception and signal transduction
